External stimuli response > toxic compounds > arsenic > vacuolar sequestration > glutathione S-conjugate transporter
Vaccinium macrocarpon, MapMan bin assignment (PLAZA 5.0)

Identifier: 26.7.2.4.1
Parent bin: External stimuli response > toxic compounds > arsenic > vacuolar sequestration

Genes assigned to this bin (3):
- vmacro03402
- vmacro03403
- vmacro23038
